Organism: Microbulbifer aggregans. Proteins placed by automatic annotation (unreviewed entries).

Sub-pathway: 2-oxobutanoate from L-threonine
Step 1 of 1: threonine ammonia-lyase (EC 4.3.1.19). Genes: ilvA (AUP74_00498, A0A1C9W478)
  L-threonine = 2-oxobutanoate + NH4(+) [RHEA:22108]

Sub-pathway: L-isoleucine from 2-oxobutanoate
Step 1 of 4: acetolactate synthase (EC 2.2.1.6). Genes: ilvI (AUP74_01457, A0A1C9W6X6), ilvH (AUP74_01458, A0A1C9W6Y7)
  2 pyruvate + H(+) = (2S)-2-acetolactate + CO2 [RHEA:25249]
Step 2 of 4: ketol-acid reductoisomerase (NADP(+)) (EC 1.1.1.86); ketol-acid reductoisomerase [NAD(P)(+)] (EC 1.1.1.383). Genes: ilvC (AUP74_01459, A0A1C9W6Y3)
  (2R)-2,3-dihydroxy-3-methylbutanoate + NADP(+) = (2S)-2-acetolactate + NADPH + H(+) [RHEA:22068]
  (2R,3R)-2,3-dihydroxy-3-methylpentanoate + NADP(+) = (S)-2-ethyl-2-hydroxy-3-oxobutanoate + NADPH + H(+) [RHEA:13493]
Step 3 of 4: dihydroxy-acid dehydratase (EC 4.2.1.9). Genes: ilvD (AUP74_00463, A0A1C9W487)
  (2R,3R)-2,3-dihydroxy-3-methylpentanoate = (S)-3-methyl-2-oxopentanoate + H2O [RHEA:27694]
  (2R)-2,3-dihydroxy-3-methylbutanoate = 3-methyl-2-oxobutanoate + H2O [RHEA:24809]
Step 4 of 4: branched-chain-amino-acid transaminase (EC 2.6.1.42). Genes: ilvE (AUP74_00452, A0A1C9W448)
  L-leucine + 2-oxoglutarate = 4-methyl-2-oxopentanoate + L-glutamate [RHEA:18321]
  L-valine + 2-oxoglutarate = 3-methyl-2-oxobutanoate + L-glutamate [RHEA:24813]
  L-isoleucine + 2-oxoglutarate = (S)-3-methyl-2-oxopentanoate + L-glutamate [RHEA:24801]
Step 4 of 4: branched-chain-amino-acid transaminase (EC 2.6.1.42). Genes: ilvK (AUP74_01547, A0A1C9W751)
  L-isoleucine + 2-oxoglutarate = (S)-3-methyl-2-oxopentanoate + L-glutamate [RHEA:24801]
  L-leucine + 2-oxoglutarate = 4-methyl-2-oxopentanoate + L-glutamate [RHEA:18321]
  L-valine + 2-oxoglutarate = 3-methyl-2-oxobutanoate + L-glutamate [RHEA:24813]

Pathway: L-isoleucine biosynthesis (amino-acid biosynthesis) in Microbulbifer aggregans.
